MapMan bin: Cell cycle organisation > cell cycle control > regulation > MuvB/DREAM regulatory complexes > E2F-DP dimer > component DPa/b
Species: Chenopodium quinoa
Database: MapMan bin assignment (PLAZA 5.0)
Identifier: 13.1.2.1.4.2
Parent bin: Cell cycle organisation > cell cycle control > regulation > MuvB/DREAM regulatory complexes > E2F-DP dimer

Genes assigned to this bin (2):
- LOC110727575 (transcription factor-like protein DPB)
- LOC110700325 (transcription factor-like protein DPB)
